# Streptomycin biosynthesis - Paracrocinitomix mangrovi
KEGG pathway crm00521
Organism: Paracrocinitomix mangrovi (Prokaryotes > Bacteria > Bacteroidota > Paracrocinitomix)
The steps and any description are KEGG's general ones. This genome's genes are matched to them by orthology.
Class: Metabolism > Biosynthesis of other secondary metabolites

[dTDP-L-Rha biosynthesis, Glc-1P => dTDP-L-Rha (module M00793, complete in this genome)]
(1) D-Glucose 1-phosphate => dTDP-glucose. dTTP + D-Glucose 1-phosphate <=> Diphosphate + dTDP-glucose (R02328, EC 2.7.7.24). Catalysed by glucose-1-phosphate thymidylyltransferase: rfbA (K6119_04915), K6119_13855.
(2) dTDP-glucose => dTDP-4-oxo-6-deoxy-D-glucose. dTDP-glucose <=> dTDP-4-oxo-6-deoxy-D-glucose + H2O (R06513, EC 4.2.1.46). Catalysed by dTDP-glucose 4,6-dehydratase: K6119_07360, rfbB (K6119_07380).
(3) dTDP-4-oxo-6-deoxy-D-glucose <=> dTDP-4-dehydro-beta-L-rhamnose (R06514, EC 5.1.3.13). Catalysed by dTDP-4-dehydrorhamnose 3,5-epimerase: rfbC (K6119_01650).
(4) dTDP-4-dehydro-beta-L-rhamnose => dTDP-L-rhamnose. dTDP-L-rhamnose + NADP+ <=> dTDP-4-dehydro-beta-L-rhamnose + NADPH + H+ (R02777, EC 1.1.1.133). Catalysed by dTDP-4-dehydrorhamnose reductase: K6119_14880.

[Further reactions]
  D-Glucose => D-Glucose 6-phosphate. ATP + D-Glucose <=> ADP + D-Glucose 6-phosphate (R00299, EC 2.7.1.2). Catalysed by glucokinase: K6119_00915.

[Modules complete in this genome]
  dTDP-L-Rha biosynthesis, Glc-1P => dTDP-L-Rha (M00793)
